# Growth hormone synthesis, secretion and action - Lynx rufus (bobcat)
KEGG pathway lruf04935
Organism: Lynx rufus (bobcat) (Eukaryotes > Animals > Mammals > Carnivora)
Projected from a reference pathway through KEGG orthologs, so not all of it need apply to this organism.
Class: Organismal Systems > Endocrine system

Growth hormone (GH) is a peptide hormone secreted from the anterior pituitary and plays a critical role in cell growth, development, and metabolism throughout the body. GH secretion occurs episodically and is primarily under the control of two hypothalamic neuroendocrine hormones: GH-releasing hormone (GHRH), which stimulates GH secretion, and somatostatin, which inhibits GH secretion. GHRH interacts with a G protein-coupled receptor (GHRHR) in somatotroph cells to activate the cAMP signaling pathway, which leads to increased GH mRNA transcription and release. Once released into the circulation, GH binds to cell-surface GHR in target tissues such as liver, muscle, bone, and adipose tissue. Binding leads to activation of JAK2 that in turn triggers an array of signaling cascade including Raf-MEK-ERK, PI3K-Akt, and STAT5. ERK, Akt, and STAT5 all promote growth via the synthesis and secretion of IGF-1.

Interactions and regulation (reference wiring, genes placed by orthology)
GHRH activates GHRHR.
GHRHR activates GNAS/124503255 [GNAS].
GNAS/124503255 [GNAS] activates ADCY1 group (ADCY1, ADCY2, ADCY3, ADCY4, ADCY5, ADCY6, ADCY7, ADCY8, ADCY9, ADCY10, 124528539 [ADCY10]).
ADCY1 group activates 3',5'-Cyclic AMP.
3',5'-Cyclic AMP activates PRKACB/PRKACA.
PRKACB/PRKACA activates CREB1 group (CREB1, ATF2, ATF4, CREB3, CREB3L1, CREB3L4, CREB3L2, CREB3L3, CREB5, ATF6B) by phosphorylation.
PRKACB/PRKACA indirectly activates CACNA1S group (CACNA1S, CACNA1C, CACNA1D, CACNA1F).
CREB1 group induces expression of POU1F1 and FOS.
FOS induces expression of 124512899 [GH].
POU1F1 induces expression of 124512899 [GH].
SST activates SSTR1/SSTR2/SSTR3.
SSTR1/SSTR2/SSTR3 activates GNAI3/GNAI2/GNAI1.
GNAI3/GNAI2/GNAI1 inhibits ADCY1 group.
GHRL activates GHSR.
GHSR activates GNA11/124528694 [GNAQ].
GHSR binds MRAP2.
GNA11/124528694 [GNAQ] activates PLCB4 group (PLCB4, PLCB1, PLCB3, PLCB2).
PLCB4 group activates Diacylglycerol and D-myo-Inositol 1,4,5-trisphosphate.
Diacylglycerol activates PRKCA/PRKCB/PRKCG.
D-myo-Inositol 1,4,5-trisphosphate activates ITPR1/ITPR2/ITPR3.
Calcium cation activates PRKCA/PRKCB/PRKCG.
PRKCA/PRKCB/PRKCG activates CACNA1S group.
124512899 [GH] activates GHR.
GHR activates JAK2.
JAK2 activates PLCG1/PLCG2, SHC1 group (SHC1, SHC2, SHC3, SHC4), STAT1 group (STAT1, STAT3, STAT5B, 124522097 [STAT5A]), IRS1 group (IRS1, IRS2, IRS4, 124519412 [IRS3]) and PTK2.
PLCG1/PLCG2 activates Diacylglycerol and D-myo-Inositol 1,4,5-trisphosphate.
SHC1 group activates GRB2.
GRB2 activates SOS1/SOS2.
SOS1/SOS2 activates HRAS/KRAS/NRAS.
HRAS/KRAS/NRAS activates RAF1.
RAF1 activates MAP2K1/MAP2K2 by phosphorylation.
MAP2K1/MAP2K2 activates MAPK3/MAPK1 by phosphorylation.
MAPK3/MAPK1 induces expression of IGF1, JUNB, SOCS1/SOCS2/SOCS3, IGFALS, FOS and IGFBP3.
IRS1 group activates PIK3R3 group (PIK3R3, PIK3R1, PIK3R2, PIK3CD, PIK3CB, PIK3CA).
PIK3R3 group activates AKT3/AKT2/AKT1.
AKT3/AKT2/AKT1 inhibits GSK3B.
AKT3/AKT2/AKT1 indirectly activates MTOR.
MTOR induces expression of IGF1, JUNB, SOCS1/SOCS2/SOCS3, IGFALS, FOS and IGFBP3.
GSK3B represses expression of IGF1, JUNB, SOCS1/SOCS2/SOCS3, IGFALS, FOS and IGFBP3.
STAT1 group induces expression of IGF1, JUNB, SOCS1/SOCS2/SOCS3, IGFALS, FOS and IGFBP3.
PTK2 activates BCAR1 and CRK/CRKL.
CRK/CRKL activates MAP3K1.
MAP3K1 activates MAP2K3/MAP2K4/MAP2K6 by phosphorylation.
MAP2K3/MAP2K4/MAP2K6 activates MAPK8/MAPK9/MAPK10 and MAPK12 group (MAPK12, MAPK11, MAPK14, MAPK13) by phosphorylation.
BCAR1 activates MAP3K1.

Genes
SSTR3 (124501009): somatostatin receptor 3 [K04219]
ITPR2 (124501326): inositol 1,4,5-triphosphate receptor type 2 [K04959]
CACNA1C (124501399): voltage-dependent calcium channel L type alpha-1C [K04850]
MAPK12 (124501588): mitogen-activated protein kinase 12 [K04441; EC 2.7.11.24]
EP300 (124501617): histone acetyltransferase p300 [K04498; EC 2.3.1.48]
CREB3 (124501745): cyclic AMP-responsive element-binding protein 3 [K09048]
ADCY6 (124501854): adenylate cyclase 6 [K08046; EC 4.6.1.1]
ATF4 (124502100): cyclic AMP-dependent transcription factor ATF-4 [K04374]
MAPK11 (124502315): mitogen-activated protein kinase 11 isoform X1 [K04441; EC 2.7.11.24]
IGF1 (124502456): insulin-like growth factor 1 [K05459]
SOCS2 (124502487): suppressor of cytokine signaling 2 [K04695]
KRAS (124502703): GTPase KRas [K07827]
GNAS (124503012): guanine nucleotide-binding protein G(s) subunit alpha [K04632]
PLCG1 (124503060): phosphatidylinositol phospholipase C, gamma-1 [K01116; EC 3.1.4.11]
124503255: guanine nucleotide-binding protein G(s) subunit alpha [K04632]
ADCY3 (124503617): adenylate cyclase 3 [K08043; EC 4.6.1.1]
PLCB4 (124503791): phosphatidylinositol phospholipase C, beta [K05858; EC 3.1.4.11]
GHRH (124503852): growth hormone-releasing hormone [K05260]
PLCB1 (124503878): phosphatidylinositol phospholipase C, beta [K05858; EC 3.1.4.11]
SOS1 (124504040): son of sevenless [K03099]
PLCB3 (124505119): phosphatidylinositol phospholipase C, beta [K05858; EC 3.1.4.11]
CREB3L1 (124506275): cyclic AMP-responsive element-binding protein 3 [K09048]
MAPK8 (124506951): mitogen-activated protein kinase 8 isoform X1 [K04440; EC 2.7.11.24]
GHR (124507433): growth hormone receptor [K05080]
ADCY8 (124507481): adenylate cyclase 8 [K08048; EC 4.6.1.1]
PTK2 (124507840): focal adhesion kinase 1 isoform X1 [K05725; EC 2.7.10.2]
ADCY2 (124508049): adenylate cyclase 2 [K08042; EC 4.6.1.1]
SSTR1 (124508221): somatostatin receptor 1 [K04217]
MAP2K1 (124508471): dual specificity mitogen-activated protein kinase kinase 1 [K04368; EC 2.7.12.2]
SHC4 (124508608): SHC-transforming protein 4 [K17449]
PLCB2 (124508712): phosphatidylinositol phospholipase C, beta [K05858; EC 3.1.4.11]
ADCY4 (124508863): adenylate cyclase 4 [K08044; EC 4.6.1.1]
CACNA1F (124509536): voltage-dependent calcium channel L type alpha-1F [K04853]
AKT3 (124510270): RAC-gamma serine/threonine-protein kinase isoform X1 [K04456; EC 2.7.11.1]
CACNA1S (124510409): voltage-dependent calcium channel L type alpha-1S [K04857]
ADCY10 (124510468): adenylate cyclase 10 [K11265; EC 4.6.1.1]
AKT2 (124511119): RAC-beta serine/threonine-protein kinase [K04456; EC 2.7.11.1]
ADCY7 (124511307): adenylate cyclase 7 [K08047; EC 4.6.1.1]
PLCG2 (124511524): phosphatidylinositol phospholipase C, gamma-2 [K05859; EC 3.1.4.11]
BCAR1 (124511865): breast cancer anti-estrogen resistance 1 [K05726]
SOS2 (124512209): son of sevenless [K03099]
AKT1 (124512474): RAC-alpha serine/threonine-protein kinase [K04456; EC 2.7.11.1]
FOS (124512631): proto-oncogene protein c-fos [K04379]
124512899: growth hormone [K05438]
CRK (124512970): C-crk adapter molecule crk [K04438]
GRB2 (124513422): growth factor receptor-bound protein 2 [K04364]
SSTR2 (124513464): somatostatin receptor 2 [K04218]
MAP2K6 (124513476): dual specificity mitogen-activated protein kinase kinase 6 [K04433; EC 2.7.12.2]
PRKCA (124513500): protein kinase C alpha type isoform X1 [K02677; EC 2.7.11.13]
IRS2 (124513679): insulin receptor substrate 2 [K07187]
IRS4 (124513799): insulin receptor substrate 4 [K17446]
ATF2 (124514138): cyclic AMP-dependent transcription factor ATF-2 [K04450]
GNAI3 (124514443): guanine nucleotide-binding protein G(i) subunit alpha [K04630]
PIK3R3 (124514527): phosphoinositide-3-kinase regulatory subunit alpha/beta/delta [K02649]
PRKACB (124514583): cAMP-dependent protein kinase catalytic subunit beta isoform X1 [K04345; EC 2.7.11.11]
MAPK9 (124514653): mitogen-activated protein kinase 9 isoform X1 [K04440; EC 2.7.11.24]
MTOR (124514798): serine/threonine-protein kinase mTOR [K07203; EC 2.7.11.1]
PIK3CD (124514827): phosphatidylinositol-4,5-bisphosphate 3-kinase catalytic subunit alpha/beta/delta [K00922; EC 2.7.1.153]
STAT1 (124515343): signal transducer and activator of transcription 1 [K11220]
NRAS (124516245): GTPase NRas [K07828]
CREB1 (124516566): cyclic AMP-responsive element-binding protein 1 [K05870]
IRS1 (124516592): insulin receptor substrate 1 [K16172]
MAP3K1 (124517338): mitogen-activated protein kinase kinase kinase 1 isoform X1 [K04416; EC 2.7.11.25]
PRKCB (124517730): protein kinase C beta type isoform X1 [K19662; EC 2.7.11.13]
MAPK3 (124517731): mitogen-activated protein kinase 3 isoform X1 [K04371; EC 2.7.11.24]
CREBBP (124517735): CREB-binding protein isoform X1 [K04498; EC 2.3.1.48]
ADCY9 (124517827): adenylate cyclase 9 [K08049; EC 4.6.1.1]
SOCS1 (124517829): suppressor of cytokine signaling 1 [K04694]
PIK3R1 (124517840): phosphoinositide-3-kinase regulatory subunit alpha/beta/delta [K02649]
124519412: insulin receptor substrate 3 [K17445]
MAP2K3 (124519494): dual specificity mitogen-activated protein kinase kinase 3 isoform X1 [K04432; EC 2.7.12.2]
MAP2K4 (124519495): dual specificity mitogen-activated protein kinase kinase 4 [K04430; EC 2.7.12.2]
CRKL (124519825): C-crk adapter molecule crk [K04438]
MAPK1 (124519861): mitogen-activated protein kinase 1 [K04371; EC 2.7.11.24]
MAPK10 (124520648): mitogen-activated protein kinase 10 isoform X1 [K04440; EC 2.7.11.24]
SHC1 (124521760): SHC-transforming protein 1 [K06279]
CREB3L4 (124521809): cyclic AMP-responsive element-binding protein 3 [K09048]
124522097: signal transducer and activator of transcription 5A [K11223]
STAT3 (124522098): signal transducer and activator of transcription 3 [K04692]
STAT5B (124522246): signal transducer and activator of transcription 5B [K11224]
SOCS3 (124522538): suppressor of cytokine signaling 3 [K04696]
CACNA1D (124522821): voltage-dependent calcium channel L type alpha-1D [K04851]
ITPR1 (124522957): inositol 1,4,5-triphosphate receptor type 1 [K04958]
IGFBP3 (124522960): insulin-like growth factor-binding protein 3 [K10138]
GNAI2 (124523010): guanine nucleotide-binding protein G(i) subunit alpha [K04630]
PIK3R2 (124523730): phosphoinositide-3-kinase regulatory subunit alpha/beta/delta [K02649]
RAF1 (124523760): RAF proto-oncogene serine/threonine-protein kinase isoform X1 [K04366; EC 2.7.11.1]
CREB3L2 (124523866): cyclic AMP-responsive element-binding protein 3 [K09048]
PRKACA (124524048): cAMP-dependent protein kinase catalytic subunit alpha isoform X1 [K04345; EC 2.7.11.11]
JUNB (124524139): transcription factor jun-B [K09028]
GNAI1 (124524167): guanine nucleotide-binding protein G(i) subunit alpha [K04630]
GNA11 (124524235): guanine nucleotide-binding protein subunit alpha-11 [K04635]
CREB5 (124524308): cyclic AMP-responsive element-binding protein 5 [K09047]
CREB3L3 (124524408): cyclic AMP-responsive element-binding protein 3 [K09048]
ADCY1 (124524637): adenylate cyclase 1 [K08041; EC 4.6.1.1]
GHRL (124524702): ghrelin [K05254]
MAP2K2 (124524782): dual specificity mitogen-activated protein kinase kinase 2 isoform X1 [K04369; EC 2.7.12.2]
SHC3 (124524856): SHC-transforming protein 3 [K17448]
GHRHR (124524880): growth hormone releasing hormone receptor [K04584]
IGFALS (124525535): insulin-like growth factor-binding protein complex acid labile subunit [K17256]
GHSR (124525928): growth hormone secretagogue receptor [K04284]
PIK3CB (124525968): phosphatidylinositol-4,5-bisphosphate 3-kinase catalytic subunit alpha/beta/delta [K00922; EC 2.7.1.153]
SST (124526101): somatostatin [K05237]
ADCY5 (124526579): adenylate cyclase 5 [K08045; EC 4.6.1.1]
GSK3B (124526728): glycogen synthase kinase-3 beta isoform X1 [K03083; EC 2.7.11.26]
PIK3CA (124527077): phosphatidylinositol-4,5-bisphosphate 3-kinase catalytic subunit alpha/beta/delta [K00922; EC 2.7.1.153]
POU1F1 (124527078): POU domain transcription factor, class 1 [K09363]
HRAS (124527565): GTPase HRas [K02833]
SHC2 (124527699): SHC-transforming protein 2 [K17447]
PRKCG (124527789): protein kinase C gamma type [K19663; EC 2.7.11.13]
MRAP2 (124527987): melanocortin-2 receptor accessory protein 2 [K25968]
JAK2 (124527989): tyrosine-protein kinase JAK2 isoform X1 [K04447; EC 2.7.10.2]
MAPK14 (124528014): mitogen-activated protein kinase 14 isoform X1 [K04441; EC 2.7.11.24]
ITPR3 (124528059): inositol 1,4,5-triphosphate receptor type 3 [K04960]
MAPK13 (124528088): mitogen-activated protein kinase 13 isoform X1 [K04441; EC 2.7.11.24]
124528539: adenylate cyclase 10 [K11265; EC 4.6.1.1]
ATF6B (124528650): cyclic AMP-dependent transcription factor ATF-6 beta [K09049]
124528694: guanine nucleotide-binding protein G(q) subunit alpha [K04634]

Compounds on the reference map, across all species
Calcium cation; Diacylglycerol; 3',5'-Cyclic AMP; D-myo-Inositol 1,4,5-trisphosphate

Related pathways
MAPK signaling pathway; Calcium signaling pathway; cAMP signaling pathway; JAK-STAT signaling pathway
